One subsystem of EMBL GEMs Corynebacterium nuruki S6 4, a genome-scale metabolic model of Corynebacterium nuruki S6 4: 7 reactions and 6 genes.
The model file names no subsystems; reactions are grouped by the subsystem or pathway that their identifiers have in BiGG, VMH, KEGG or MetaCyc, so a group may be only a fragment of its pathway.

- Allantoin + H2O → Allantoate + H+ in the cytosol. Allantoinase (EC 3.5.2.5), encoded by WP_010121268.1.
- CO2 + 5,10-Methylenetetrahydrofolate + NADH + Ammonium → Glycine + NAD+ + 5,6,7,8-Tetrahydrofolate in the cytosol. GLYCL 2 (EC 2.1.2.10), encoded by WP_010120404.1.
- CO2 + H2O ⇌ Carbonic acid in the cytosol. Carboxylic acid dissociation, encoded by WP_010120111.1.
- H+ + NADH + 2 Nitric oxide → H2O + Nitrous oxide + NAD+ in the cytosol. NADH:flavorubredoxin oxidoreductase (EC 1.7.1.14), encoded by WP_010121482.1 and WP_010121527.1.
- NADH + 2 Nitric oxide + 2 O2 → H+ + NAD+ + 2 Nitrate in the cytosol. Nitric oxide dioxygenase (EC 1.14.12.17), encoded by WP_010120222.1.
- NADPH + 2 Nitric oxide + 2 O2 → H+ + NADP+ + 2 Nitrate in the cytosol. Nitric oxide dioxygenase (EC 1.14.12.17), encoded by WP_010120222.1.
- 2 H+ + H2O + (-)-Ureidoglycolate → CO2 + Glyoxylate + 2 Ammonium in the cytosol. Ureidoglycolate hydrolase (EC 3.5.3.19), no gene assigned.

Subsystem: Nitrogen metabolism